1,4-dihydroxy-2-naphthoate biosynthesis in Allostigmatella aurantiaca DW4/3-1

Class: Quinol/quinone metabolism. Proteins placed by automatic annotation (unreviewed entries).

Sub-pathway: 1,4-dihydroxy-2-naphthoate from chorismate
Step 2 of 7: 2-succinyl-5-enolpyruvyl-6-hydroxy-3-cyclohexene-1-carboxylic-acid synthase (EC 2.2.1.9). Genes: menD (STAUR_4045, Q08SJ3)
  isochorismate + 2-oxoglutarate + H(+) = 5-enolpyruvoyl-6-hydroxy-2-succinyl-cyclohex-3-ene-1-carboxylate + CO2 [RHEA:25593]
Step 3 of 7: 2-succinyl-6-hydroxy-2,4-cyclohexadiene-1-carboxylate synthase (EC 4.2.99.20). Genes: menH (STAUR_4046, E3FMQ1)
  5-enolpyruvoyl-6-hydroxy-2-succinyl-cyclohex-3-ene-1-carboxylate = (1R,6R)-6-hydroxy-2-succinyl-cyclohexa-2,4-diene-1-carboxylate + pyruvate [RHEA:25597]
Step 4 of 7: o-succinylbenzoate synthase (EC 4.2.1.113). Genes: menC (STAUR_4048, E3FMQ3)
  (1R,6R)-6-hydroxy-2-succinyl-cyclohexa-2,4-diene-1-carboxylate = 2-succinylbenzoate + H2O [RHEA:10196]
Step 6 of 7: 1,4-dihydroxy-2-naphthoyl-CoA synthase (EC 4.1.3.36). Genes: menB (STAUR_1786, E3FTH6)
  2-succinylbenzoyl-CoA + H(+) = 1,4-dihydroxy-2-naphthoyl-CoA + H2O [RHEA:26562]
